# Cell wall organisation > cell wall proteins > hydroxyproline-rich glycoprotein activities > proline-rich protein activities > glycoprotein

Organism: Chenopodium quinoa
Source: MapMan bin assignment (PLAZA 5.0)

Genes assigned to this bin (5):
- AUR62025526
- AUR62036138
- LOC110737722 (adhesive plaque matrix protein-like)
- LOC110739074 (proline-rich protein 1-like)
- LOC110727656 (proline-rich protein 1-like)

Identifier: 21.4.1.2.1
Parent bin: Cell wall organisation > cell wall proteins > hydroxyproline-rich glycoprotein activities > proline-rich protein activities
